Regulon: Do018122.1 targets
Species: Dichanthelium oligosanthes
Database: PlantRegMap
Method: promoter scan with the factor's binding motif, no further support

Genes with the motif in their promoter (192):
Do000236.1, Do000237.1, Do000294.1, Do000472.1, Do000582.1, Do000728.1, Do001288.1, Do001967.1, Do002280.1, Do002303.1, Do002552.1, Do002564.1, Do002571.1, Do002956.1, Do003339.1, Do003470.1, Do003628.1, Do003781.1, Do003909.1, Do004393.1, Do004581.1, Do004616.1, Do004663.1, Do004714.1, Do005216.1,
Do005230.1, Do005435.1, Do005537.1, Do005577.1, Do006024.1, Do006076.1, Do006329.1, Do006416.1, Do006439.1, Do006493.1, Do006627.1, Do006684.1, Do006707.1, Do006860.1, Do006904.1, Do007212.1, Do007414.1, Do007431.1, Do007810.1, Do007814.1, Do007897.1, Do008020.1, Do008210.1, Do008232.1, Do008340.1,
Do008364.1, Do009029.1, Do009061.1, Do009335.1, Do009539.1, Do009546.1, Do009774.1, Do009943.1, Do009978.1, Do010118.1, Do010250.1, Do010302.1, Do010492.1, Do010555.1, Do010895.1, Do011007.1, Do011085.1, Do011090.1, Do011102.1, Do011162.1, Do011165.1, Do011305.1, Do011311.1, Do011495.1, Do011700.1,
Do011751.1, Do012122.1, Do012300.1, Do012735.1, Do012872.1, Do012940.1, Do012961.1, Do013056.1, Do013067.1, Do013159.1, Do013225.1, Do013250.1, Do013295.1, Do013296.1, Do013827.1, Do013860.1, Do013868.1, Do013996.1, Do014076.1, Do014104.1, Do014201.1, Do014247.1, Do014403.1, Do014657.1, Do014691.1,
Do014827.1, Do014845.1, Do015019.1, Do015354.1, Do015420.1, Do015529.1, Do015653.1, Do015660.1, Do015770.1, Do015796.1, Do016109.1, Do016136.1, Do016286.1, Do016347.1, Do017038.1, Do017135.1, Do017262.1, Do017868.1, Do018085.1, Do018430.1, Do018812.1, Do018822.1, Do018874.1, Do019216.1, Do019257.1,
Do019443.1, Do019796.1, Do020075.1, Do020082.1, Do020282.1, Do020302.1, Do020528.1, Do020792.1, Do020991.1, Do021775.1, Do021851.1, Do021891.1, Do021907.1, Do022107.1, Do022216.1, Do022346.1, Do022522.1, Do022598.1, Do022636.1, Do023104.1, Do023166.1, Do023271.1, Do023288.1, Do023532.1, Do023591.1,
Do023983.1, Do024250.1, Do024312.1, Do024602.1, Do024704.1, Do024714.1, Do024760.1, Do024943.1, Do025049.1, Do025087.1, Do025349.1, Do025734.1, Do025798.1, Do025835.1, Do025894.1, Do026520.1, Do026536.1, Do026540.1, Do026812.1, Do026863.1, Do026871.1, Do026888.1, Do026919.1, Do026937.1, Do027151.1,
Do027169.1, Do027420.1, Do027542.1, Do027660.1, Do027769.1, Do027809.1, Do027876.1, Do028200.1, Do028949.1, Do029127.1, Do029242.1, Do029366.1, Do029418.1, Do029605.1, Do029626.1, Do029636.1, Do029956.1
